Phenylalanine metabolism in unclassified Clostridiales 5 (metagenomic species pangenome msp_0704)
Subsystem of Gut microbiome atlas model msp_0704, a genome-scale metabolic model of unclassified Clostridiales 5 (metagenomic species pangenome msp_0704). It holds 11 reactions.
The model file names no subsystems; reactions are grouped by the subsystem or pathway that their identifiers have in BiGG, VMH, KEGG or MetaCyc, so a group may be only a fragment of its pathway.

1. L-Phenylalanine:2-oxoglutarate aminotransferase (rxn00493), EC 2.6.1.1, 2.6.1.1, 2.6.1.9, 2.6.1.5, 2.6.1.57, 2.6.1.58, 2.6.1.9
   2-Oxoglutarate + L-Phenylalanine ⇌ L-Glutamate + Phenylpyruvate  (cytosol)

2. Succinyl-CoA:acetyl-CoA C-acyltransferase (rxn00598), EC 2.3.1.16, 2.3.1.174
   CoA + 3-Oxoadipyl-CoA → Acetyl-CoA + Succinyl-CoA  (cytosol)

3. N-Benzoylglycine amidohydrolase (rxn01037), EC 3.5.1.32
   H2O + Hippurate ⇌ Glycine + Benzoate  (cytosol)

4. S-Adenosyl-L-methionine:caffeoyl-CoA 3-O-methyltransferase (rxn01426), EC 2.1.1.104
   S-Adenosyl-L-methionine + Caffeoyl-CoA → S-Adenosyl-homocysteine + H+ + Feruloyl-CoA  (cytosol)

5. Phenylpropanoate:NAD+ delta2-oxidoreductase (rxn01610), EC 1.3.1.31
   NADH + H+ + (E)-Cinnamate → NAD + Phenylpropanoate  (cytosol)

6. 3-phenylpropanoate,NADH:oxygen oxidoreductase (2,3-hydroxylating) (rxn04597), EC 1.14.12.19, 1.14.12.-
   NADH + O2 + H+ + Phenylpropanoate → NAD + cis-3-(3-carboxyethyl)-3,5-cyclohexadiene-1,2-diol  (cytosol)

7. Phenylglyoxylate:NAD+ oxidoreductase (rxn01772), EC 1.2.1.58
   NAD + CoA + Benzoylformate → NADH + CO2 + Benzoyl-CoA  (cytosol)

8. 2-phenylacetamide amidohydrolase (rxn01843), EC 3.5.1.4
   H2O + H+ + 2-Phenylacetamide ⇌ NH3 + PACT  (cytosol)

9. 2,3-dihydroxypheylpropionate 1,2-dioxygenase (rxn03038), EC 1.13.11.16
   O2 + 2,3-Dihydroxyphenylpropanoate → H+ + 2-Hydroxy-6-oxonona-2,4-diene-1,9-dioate  (cytosol)

10. trans-Cinnamate,NADH:oxygen oxidoreductase (2,3-hydroxylating) (rxn04598), EC 1.14.12.19, 1.14.12.-
   NADH + O2 + H+ + (E)-Cinnamate → NAD + cis-3-(3-Carboxyethenyl)-3,5-cyclohexadiene-1,2-diol  (cytosol)

11. 2,3-dihydroxycinnamate 1,2-dioxygenase (rxn04603), EC 1.13.11.16
   O2 + 2,3-dihydroxicinnamic acid → H+ + 2-Hydroxy-6-ketononatrienedioate  (cytosol)